1-deoxy-D-xylulose 5-phosphate biosynthesis in Kosakonia quasisacchari

Class: Metabolic intermediate biosynthesis. Proteins placed by automatic annotation (unreviewed entries).

Sub-pathway: 1-deoxy-D-xylulose 5-phosphate from D-glyceraldehyde 3-phosphate and pyruvate
Step 1 of 1: 1-deoxy-D-xylulose-5-phosphate synthase (EC 2.2.1.7). Genes: dxs (E0L21_12955, A0A4R0HDT0)
  D-glyceraldehyde 3-phosphate + pyruvate + H(+) = 1-deoxy-D-xylulose 5-phosphate + CO2 [RHEA:12605]
